# Multi-process regulation > calcium-dependent signalling > CBL-CIPK calcium sensor and kinase complex > calcium sensor (CBL)

Organism: Oropetium thomaeum
Source: MapMan bin assignment (PLAZA 5.0)

Genes assigned to this bin (6):
Ot_Chr10_gn30349, Ot_Chr1_g09210, Ot_Chr1_g11195, Ot_Chr1_g20069, Ot_Chr2_g10890, Ot_Chr3_g19583

Identifier: 27.7.6.1
Parent bin: Multi-process regulation > calcium-dependent signalling > CBL-CIPK calcium sensor and kinase complex
